Malonyl-CoA biosynthesis in Candidatus Photodesmus blepharonis

Class: Lipid metabolism. Proteins placed by automatic annotation (unreviewed entries).

Sub-pathway: malonyl-CoA from acetyl-CoA
Step 1 of 1: biotin carboxylase (EC 6.3.4.14). Genes: accC (CF67_03012, A0A084CN81)
  N(6)-biotinyl-L-lysyl-[protein] + hydrogencarbonate + ATP = N(6)-carboxybiotinyl-L-lysyl-[protein] + ADP + phosphate + H(+) [RHEA:13501]
Step 1 of 1: acetyl-CoA carboxytransferase (EC 2.1.3.15). Genes: accD1 (CF67_25003, A0A084CNC5), accA (CF67_14119, A0A084CNZ0)
  N(6)-carboxybiotinyl-L-lysyl-[protein] + acetyl-CoA = N(6)-biotinyl-L-lysyl-[protein] + malonyl-CoA [RHEA:54728]
